Glyoxylate cycle in Massilia oculi

Class: Carbohydrate metabolism. Proteins placed by automatic annotation (unreviewed entries).

Sub-pathway: (S)-malate from isocitrate
Step 2 of 2: malate synthase (EC 2.3.3.9). Genes: DIR46_01395 (A0A2S2DD20)
  glyoxylate + acetyl-CoA + H2O = (S)-malate + CoA + H(+) [RHEA:18181]
